Organism: Xenopus tropicalis

Receptors in cell-cell communication lists:
atp6ap2: listed by ConnectomeDB2025; inferred from the human pair; PMID 12045255

Ligand: ren